One subsystem of EMBL GEMs Rickettsia australis str Cutlack, a genome-scale metabolic model of Rickettsia australis str Cutlack: 5 reactions and 2 genes.
The model file names no subsystems; reactions are grouped by the subsystem or pathway that their identifiers have in BiGG, VMH, KEGG or MetaCyc, so a group may be only a fragment of its pathway.

- Acetate + ATP <=> Acetyl phosphate + ADP in the cytosol. Acetate kinase (EC 2.7.2.15), encoded by WP_014412005.1.
- Acetyl-CoA + Phosphate <=> Acetyl phosphate + CoA in the cytosol. Phosphotransacetylase (EC 2.3.1.8), encoded by WP_014412006.1.
- L-Lactate <=> D-Lactate in the cytosol. Lactate racemase (EC 5.1.2.1), no gene assigned.
- D-Lactate + NAD+ <=> H+ + NADH + Pyruvate in the cytosol. D-lactate dehydrogenase (EC 1.1.1.28), no gene assigned.
- L-Lactate + 2 Ferricytochrome c => Pyruvate + 2 Ferrocytochrome c C42H53FeN8O6S2 in the cytosol. L LACD, no gene assigned.

Genes: WP_014412005.1, WP_014412006.1

Subsystem: Pyruvate metabolism